One subsystem of EMBL GEMs Desulfovibrio vulgaris str Hildenborough, a genome-scale metabolic model of Desulfovibrio vulgaris str Hildenborough: 12 reactions and 7 genes.
The model file names no subsystems; reactions are grouped by the subsystem or pathway that their identifiers have in BiGG, VMH, KEGG or MetaCyc, so a group may be only a fragment of its pathway.

reaction | equation | compartment | EC | gene rule | PMID
Homoserine O trans acetylase | Acetyl-CoA + L-Homoserine ⇌ CoA + O Acetyl L homoserine | cytosol | 2.3.1.31 | YP_011128.1 | -
Metb1 | L-Cysteine + O Acetyl L homoserine → Acetate + L-Cystathionine + H+ | cytosol | 2.5.1.48 | - | -
Cystathionine b-lyase | L-Cystathionine + H2O → L-Homocysteine + Ammonium + Pyruvate | cytosol | 4.4.1.8 | YP_009396.1 | -
Adenosylhomocysteinase | S-Adenosyl-L-homocysteine + H2O ⇌ Adenosine + L-Homocysteine | cytosol | 3.3.1.1 | YP_009829.1 | -
Methionine synthase | 5-Methyltetrahydrofolate + L-Homocysteine → H+ + L-Methionine + 5,6,7,8-Tetrahydrofolate | cytosol | 2.1.1.13 | YP_010804.1 or YP_012580.1 | -
Methionine adenosyltransferase | ATP + H2O + L-Methionine → S-Adenosyl-L-methionine + Phosphate + Diphosphate | cytosol | 2.5.1.6 | YP_011661.1 | -
Cytosine 5 methyltransferase | S-Adenosyl-L-methionine + Cytosine ⇌ S-Adenosyl-L-homocysteine + H+ + 5-Methylcytosine | cytosol | 2.1.1.37 | - | -
Methionine oxidation (spontaneous) | Hydrogen peroxide + L-Methionine → H2O + L-Methionine Sulfoxide | cytosol | - | none (spontaneous) | -
L-methionine-S-oxide reductase | L-Methionine Sulfoxide + Reduced thioredoxin → H2O + L-Methionine + Oxidized thioredoxin | cytosol | 1.8.4.14 | YP_009798.1 | -
Methionine oxidation 2 (spontaneous) | Hydrogen peroxide + L-Methionine → H2O + L-methionine-R-sulfoxide | cytosol | - | none (spontaneous) | -
L-methionine-R-sulfoxide reductase | L-methionine-R-sulfoxide + Reduced thioredoxin → H2O + L-Methionine + Oxidized thioredoxin | cytosol | 1.8.4.14 | YP_009798.1 | -
METS | 5-Methyltetrahydrofolate + L-Homocysteine → L-Methionine + 5,6,7,8-Tetrahydrofolate | cytosol | 2.1.1.13 | YP_012580.1 | -

Genes: YP_009829.1, YP_009396.1, YP_011128.1, YP_011661.1, YP_010804.1, YP_012580.1, YP_009798.1

Subsystem: Methionine Metabolism